Peroxisomal fatty acid beta-oxidation in Absidia repens

Class: Lipid metabolism. Proteins placed by automatic annotation (unreviewed entries).

Member: acyl-CoA oxidase (EC 1.3.3.6). Genes: BCR42DRAFT_462760 (A0A1X2I3X4), BCR42DRAFT_423942 (A0A1X2I620), BCR42DRAFT_422060 (A0A1X2I757), BCR42DRAFT_461358 (A0A1X2IDU1), BCR42DRAFT_349275 (A0A1X2ILP9), BCR42DRAFT_372368 (A0A1X2ILY3), BCR42DRAFT_403005 (A0A1X2IYT9), BCR42DRAFT_314894 (A0A1X2IZS4), BCR42DRAFT_363335 (A0A1X2J0A7), BCR42DRAFT_363979 (A0A1X2J198)
  a 2,3-saturated acyl-CoA + O2 = a (2E)-enoyl-CoA + H2O2 [RHEA:38959]
